Gluconeogenesis in Actinacidiphila yanglinensis

Class: Carbohydrate biosynthesis. Proteins placed by automatic annotation (unreviewed entries).

Member: phosphoenolpyruvate carboxykinase (GTP) (EC 4.1.1.32). Genes: pckG (SAMN05216223_10246, A0A1H5UYC1)
  oxaloacetate + GTP = phosphoenolpyruvate + GDP + CO2 [RHEA:10388]
Member: fructose-bisphosphatase (EC 3.1.3.11). Genes: SAMN05216223_10287 (A0A1H5V293)
  beta-D-fructose 1,6-bisphosphate + H2O = beta-D-fructose 6-phosphate + phosphate [RHEA:11064]
Member: glucose-6-phosphate isomerase (EC 5.3.1.9). Genes: pgi (SAMN05216223_101659, A0A1H5TUZ2)
  alpha-D-glucose 6-phosphate = beta-D-fructose 6-phosphate [RHEA:11816]
Member: triose-phosphate isomerase (EC 5.3.1.1). Genes: tpiA (SAMN05216223_101653, A0A1H5TUI9)
  D-glyceraldehyde 3-phosphate = dihydroxyacetone phosphate [RHEA:18585]
